EIF5A hypusination in Rhizophagus irregularis DAOM 197198w

Class: Protein modification. Proteins placed by automatic annotation (unreviewed entries).

Member: deoxyhypusine monooxygenase (EC 1.14.99.29). Genes: LIA1 (RirG_033560, A0A015NAZ8)
  [eIF5A protein]-deoxyhypusine + AH2 + O2 = [eIF5A protein]-hypusine + A + H2O [RHEA:14101]
